Pathway: Lysosome - Plasmodium chabaudi
KEGG pathway pcb04142
Organism: Plasmodium chabaudi (Eukaryotes > Protists > Alveolates > Apicomplexans)
The steps and any description are KEGG's general ones. This genome's genes are matched to them by orthology.
Only part of this genome's gene assignments is listed here.
Class: Cellular Processes > Transport and catabolism

[Genes]
- PCHAS_0913000: dipeptidyl aminopeptidase 1, putative [K01275; EC 3.4.14.1]
- PCHAS_1463000: dipeptidyl aminopeptidase 2, putative [K01275; EC 3.4.14.1]
- PCHAS_1333700: plasmepsin VIII, putative [K01379; EC 3.4.23.5]
- PCHAS_1407000: V-type H+-transporting ATPase subunit H [K02144]
- PCHAS_1412300: V-type H+-transporting ATPase subunit A [K02145; EC 7.1.2.2]
- PCHAS_1332700: V-type H+-transporting ATPase subunit d [K02146]
- PCHAS_1004700: V-type proton ATPase subunit B, putative [K02147]
- PCHAS_0205600: V-type H+-transporting ATPase subunit C [K02148]
- PCHAS_1359600: V-type H+-transporting ATPase subunit D [K02149]
- PCHAS_0835600: V-type H+-transporting ATPase subunit E [K02150]
- PCHAS_0710200: V-type H+-transporting ATPase subunit F [K02151]
- PCHAS_1343000: V-type H+-transporting ATPase subunit G [K02152]
- PCHAS_0621100: V-type H+-transporting ATPase subunit e [K02153]
- PCHAS_1224400: V-type proton ATPase subunit a, putative [K02154]
- PCHAS_1234600: V-type H+-transporting ATPase 16kDa proteolipid subunit [K02155]
- PCHAS_1130500: V-type H+-transporting ATPase 21kDa proteolipid subunit [K03661]
- PCHAS_1436700: clathrin heavy chain, putative [K04646]
- PCHAS_0419100: ras-related protein RAB7, putative [K07897; EC 3.6.5.2]
- PCHAS_1420600: SNARE protein, putative [K08509]
- PCHAS_0934000: SNARE protein, putative [K08515]
- PCHAS_1403600: SNARE protein, putative [K08515]
- PCHAS_0316100: AP-2 complex subunit sigma, putative [K11827]
- PCHAS_1322500: AP-1 complex subunit gamma, putative [K12391]
- PCHAS_1243100: AP-1 complex subunit beta, putative [K12392]
- PCHAS_1411800: AP-1 complex subunit mu-1, putative [K12393]
- PCHAS_0914300: AP-1 complex subunit sigma, putative [K12394]
- PCHAS_1465700: AP-3 complex subunit sigma, putative [K12399]
- PCHAS_0418200: AP-4 complex subunit epsilon, putative [K12400]
- PCHAS_0915700: AP-4 complex subunit mu, putative [K12402]
- PCHAS_0523700: AP-4 complex subunit sigma, putative [K12403]
- PCHAS_1465500: vacuolar protein sorting-associated protein 26, putative [K18466]
- PCHAS_1036300: vacuolar protein sorting-associated protein 29, putative [K18467]
- PCHAS_0907200: vacuolar protein sorting-associated protein 35, putative [K18468]
- PCHAS_1363900: VPS13 domain-containing protein, putative [K19525]
- PCHAS_0929400: oxysterol-binding protein, putative [K20174]
- PCHAS_1101500: vacuolar protein sorting-associated protein 11, putative [K20179]
- PCHAS_1456600: vacuolar protein sorting-associated protein 16, putative [K20180]
- PCHAS_1410100: vacuolar protein sorting-associated protein 18, putative [K20181]
- PCHAS_0836300: vacuolar protein sorting-associated protein 33, putative [K20182]
